Organism: Mycoplasmopsis pulmonis NCTC10139, genome GCF_900660575.1 (Mycoplasmota); 1 of 18 orthologous groups of one pathway present.

- GpsA, Glycerol-3-phosphate dehydrogenase (COG0240; EC 1.1.1.94): EXC36_RS00475 (WP_010924928.1, 323 aa)
Not found in this genome: GlpA (COG0578), DAK1 (COG2376), GldA (COG0371), PksG (COG3425), HMG1 (COG1257), ERG12 (COG1577), ERG8 (COG3890), MVD1 (COG3407), Idi (COG1443), LldD (COG1304), Dxr (COG0743), IspA (COG0142), IspD (COG1211), IspE (COG1947), IspF (COG0245), IspG (COG0821), IspH (COG0761)

Pathway or system: Isoprenoid biosynthesis.
